(R)-mevalonate degradation in Carnobacterium maltaromaticum LMA28

Class: Metabolic intermediate metabolism. Proteins placed by automatic annotation (unreviewed entries).

Sub-pathway: (S)-3-hydroxy-3-methylglutaryl-CoA from (R)-mevalonate
Step 1 of 1: hydroxymethylglutaryl-CoA reductase (EC 1.1.1.88). Genes: mvaA (BN424_3178, K8E6Y0)
  (R)-mevalonate + 2 NAD(+) + CoA = (3S)-3-hydroxy-3-methylglutaryl-CoA + 2 NADH + 2 H(+) [RHEA:14833]
